STK17A
Organism: Homo sapiens
Modification: phosphorylation
Evidence: text mining, prediction, high-throughput screens or automatic expansion of pathway diagrams; not curated as such by hand; the effect may be indirect
Protein name: Serine/threonine-protein kinase 17A

Proteins and sites reported downstream:
- CAMKK1: Ser492 [PhosphoNetworks]
- DDX39A: Ser40 [PhosphoNetworks]
- DNMT3A: Thr261 [PhosphoNetworks]
- DUT: Thr151 [PhosphoNetworks]
- EIF4H: Ser13 [PhosphoNetworks]; Ser21 [PhosphoNetworks]; Ser24 [PhosphoNetworks]
- ENO1: Ser37 [PhosphoNetworks]
- ERF: Ser187 [PhosphoNetworks]
- FIP1L1: Ser14 [PhosphoNetworks]; Ser247 [PhosphoNetworks]
- HIRIP3: Ser108 [PhosphoNetworks]; Ser370 [PhosphoNetworks]; Ser372 [PhosphoNetworks]
- IRF3: Ser123 [PhosphoNetworks]
- KHDRBS1: Ser20 [PhosphoNetworks]
- MDM2: Ser260 [PhosphoNetworks]
- MLF2: Ser28 [PhosphoNetworks]
- NCL: Thr106 [PhosphoNetworks]; Thr121 [PhosphoNetworks]; Thr213 [PhosphoNetworks]; Ser460 [PhosphoNetworks]
- NUP35: Thr24 [PhosphoNetworks]; Ser55 [PhosphoNetworks]; Ser66 [PhosphoNetworks]; Ser99 [PhosphoNetworks]; Ser128 [PhosphoNetworks]; Ser138 [PhosphoNetworks]; Thr273 [PhosphoNetworks]
- PCBP2: Ser111 [PhosphoNetworks]; Thr259 [PhosphoNetworks]; Ser272 [PhosphoNetworks]
- PPP1R13L: Ser53 [PhosphoNetworks]; Ser187 [PhosphoNetworks]; Ser332 [PhosphoNetworks]; Ser358 [PhosphoNetworks]; Ser567 [PhosphoNetworks]
- PSPC1: Ser409 [PhosphoNetworks]
- RPA2: Ser11 [PhosphoNetworks]; Ser13 [PhosphoNetworks]; Thr21 [PhosphoNetworks]; Ser23 [PhosphoNetworks]
- SLC4A1AP: Ser541 [PhosphoNetworks]
- SMARCC2: Ser399 [PhosphoNetworks]; Ser810 [PhosphoNetworks]
- SNUPN: Ser350 [PhosphoNetworks]
- SP100: Ser328 [PhosphoNetworks]; Ser456 [PhosphoNetworks]
- TSC22D4: Ser49 [PhosphoNetworks]; Ser279 [PhosphoNetworks]
- XPO1: Ser391 [PhosphoNetworks]
- ZFP36: Ser197 [PhosphoNetworks]; Ser218 [PhosphoNetworks]
- ZHX1: Ser26 [PhosphoNetworks]; Ser640 [PhosphoNetworks]
- ZMYM3: Ser220 [PhosphoNetworks]